Halomonas kashgarensis zp-37
============================

Carbohydrate-active enzymes of this genome, by CAZy family (locus or protein name [GenBank protein]).
Taxonomy ID: 3084920
Lineage: cellular organisms; Bacteria; Pseudomonadati; Pseudomonadota; Gammaproteobacteria; Oceanospirillales; Halomonadaceae; Halomonas
Glycoside Hydrolases (GH) in 21 proteins; GlycosylTransferases (GT) in 32 proteins; Carbohydrate Esterases (CE) in 2 proteins; Carbohydrate-Binding Modules (CBM) in 9 proteins

GH3
  R5M92_05530 (NagZ) [XAW60739.1]
GH13
  R5M92_11805 [XAW58958.1]
  R5M92_11790 (TreY) [XAW58955.1]
  R5M92_11810 (TreS) [XAW58959.1]
  R5M92_07580 [XAW61117.1]
GH15
  R5M92_01580 [XAW60030.1]
GH23
  R5M92_07080 [XAW61027.1]
  R5M92_06170 [XAW61234.1]
  R5M92_12375 (MltF) [XAW59063.1]
GH23+CBM50
  R5M92_04940 [XAW60637.1]
GH65
  R5M92_07095 [XAW61030.1]
GH73
  R5M92_00435 (FlgJ) [XAW59810.1]
GH77
  R5M92_11785 (MalQ) [XAW58954.1]
GH103
  R5M92_06000 (MltB) [XAW60824.1]
  R5M92_08000 [XAW58254.1]
GHnc
  R5M92_10700 [XAW61276.1]
  R5M92_06590 (MltG) [XAW60935.1]
  R5M92_05995 [XAW60823.1]
GT1
  R5M92_13620 [XAW59287.1]
GT2
  R5M92_09865 [XAW61268.1]
  R5M92_08495 [XAW58345.1]
  R5M92_08525 [XAW61256.1]
  R5M92_07815 [XAW61163.1]
  R5M92_01690 [XAW60049.1]
  R5M92_13395 [XAW59245.1]
  R5M92_00055 [XAW59741.1]
  R5M92_13400 [XAW59246.1]
GT4
  R5M92_13525 [XAW59270.1]
  R5M92_07800 [XAW61160.1]
  R5M92_14110 [XAW59371.1]
  R5M92_07770 [XAW61154.1]
  R5M92_08530 [XAW58351.1]
  R5M92_00065 [XAW59743.1]
GT4+GT4
  R5M92_07790 [XAW61158.1]
GT5
  R5M92_11775 (GlgA) [XAW58952.1]
GT9
  R5M92_00085 [XAW59747.1]
  R5M92_00045 (WaaF) [XAW59739.1]
  R5M92_00060 [XAW59742.1]
GT19
  R5M92_09965 (LpxB) [XAW58619.1]
GT28
  R5M92_06775 (MurG) [XAW60969.1]
GT30
  R5M92_00095 (WaaA) [XAW59749.1]
GT41+GT4
  R5M92_10400 (fragment) [XAW58698.1]
GT51
  R5M92_11545 (MtgA) [XAW58907.1]
  R5M92_09300 [XAW58496.1]
GT81
  R5M92_07640 [XAW61129.1]
GT119
  R5M92_06005 (RodA) [XAW60825.1]
  R5M92_06780 (FtsW) [XAW60970.1]
GT121
  R5M92_00075 [XAW59745.1]
  R5M92_08610 (fragment) [XAW58367.1]
CE4
  R5M92_12035 (PuuE) [XAW59003.1]
CE11
  R5M92_06745 (LpxC) [XAW60964.1]
CBM35+CBM35+CBM35+CBM35+CBM35+CBM35+CBM35+CBM6+CBM6+CBM6
  R5M92_00770 [XAW59875.1]
CBM48+GH13
  R5M92_11800 (GlgX) [XAW58957.1]
  R5M92_11815 (GlgB) [XAW61284.1]
  R5M92_11780 (TreZ) [XAW58953.1]
CBM50
  R5M92_09640 [XAW58557.1]
  R5M92_07170 [XAW61242.1]
  R5M92_11680 [XAW58933.1]